Exopolysaccharide biosynthesis - Viridibacillus arvi
KEGG pathway vij00543
Organism: Viridibacillus arvi (Prokaryotes > Bacteria > Bacilli > Viridibacillus)
Derived from the reference map by orthology, which does not show that the pathway is active here.
Class: Metabolism > Glycan biosynthesis and metabolism

Extracellular polysaccharides or exopolysaccharides (EPS) are diverse macromolecules synthesized by microorganisms and secreted into the surrounding environment. Major parts of biofilms for bacterial communities are formed by exopolysaccharides, such as colonic acid, alginate, Psl polysaccharide, poly-N-acetyl-glucosamine and vibrio polysaccharide. Other examples of EPSs include amylovoran and stewartan in plant-pathogenic bacteria, as well as industrially used xanthan.

Genes
  JNUCC6_01010: undecaprenyl/decaprenyl-phosphate alpha-N-acetylglucosaminyl 1-phosphate transferase [K02851; EC 2.7.8.33, 2.7.8.35]
  JNUCC6_18210: undecaprenyl/decaprenyl-phosphate alpha-N-acetylglucosaminyl 1-phosphate transferase [K02851; EC 2.7.8.33, 2.7.8.35]
  JNUCC6_03135: MBOAT family protein [K19294]
  JNUCC6_14875: MBOAT family protein [K19294]
  cysE (JNUCC6_15290): serine O-acetyltransferase [K00640; EC 2.3.1.30]
